Pathway: HIF-1 signaling pathway - Orcinus orca (killer whale)
KEGG pathway oor04066
Organism: Orcinus orca (killer whale) (Eukaryotes > Animals > Mammals > Artiodactyla)
The steps and any description are KEGG's general ones. This genome's genes are matched to them by orthology.
Class: Environmental Information Processing > Signal transduction

Hypoxia-inducible factor 1 (HIF-1) is a transcription factor that functions as a master regulator of oxygen homeostasis. It consists of two subunits: an inducibly-expressed HIF-1alpha subunit and a constitutively-expressed HIF-1beta subunit. Under normoxia, HIF-1 alpha undergoes hydroxylation at specific prolyl residues which leads to an immediate ubiquitination and subsequent proteasomal degradation of the subunit. In contrast, under hypoxia, HIF-1 alpha subunit becomes stable and interacts with coactivators such as p300/CBP to modulate its transcriptional activity. Eventually, HIF-1 acts as a master regulator of numerous hypoxia-inducible genes under hypoxic conditions. The target genes of HIF-1 encode proteins that increase O2 delivery and mediate adaptive responses to O2 deprivation. Despite its name, HIF-1 is induced not only in response to reduced oxygen availability but also by other stimulants, such as nitric oxide, or various growth factors.

## Interactions and regulation (reference wiring, genes placed by orthology)
- Key: -> activation, -| inhibition, => induced expression, =| repressed expression, --- binding, -+- dissociation, ..> indirect effect, -/- lost interaction, ... state change.
- IL6 -> IL6R
- IL6R -> STAT3 (indirect effect)
- STAT3 => HIF1A
- IFNG -> IFNGR1/IFNGR2
- IFNGR1/IFNGR2 -> RELA/NFKB1 (indirect effect)
- RELA/NFKB1 => HIF1A
- INS/EGF/IGF1 -> INSR group (INSR, EGFR, IGF1R, ERBB2)
- INSR group -> MAP2K1/MAP2K2; PIK3CA group (PIK3CA, PIK3CD, PIK3CB, PIK3R3, PIK3R1, PIK3R2) (indirect effect)
- MAP2K1/MAP2K2 -> MAPK1/MAPK3
- MAPK1/MAPK3 -> MKNK2/MKNK1
- MAPK1/MAPK3 -| EIF4EBP1
- MKNK2/MKNK1 -> EIF4E1B group (EIF4E1B, EIF4E, EIF4E2, 101277344 [EIF4E])
- EIF4EBP1 -| EIF4E1B group
- PIK3CA group -> AKT2/AKT3/AKT1
- AKT2/AKT3/AKT1 -> MTOR (indirect effect)
- MTOR -> RPS6KB2/RPS6KB1
- MTOR -| EIF4EBP1
- RPS6KB2/RPS6KB1 -> RPS6 group (RPS6, 101273702 [RP-S6e], 101274788 [RP-S6e], 117196421 [RP-S6e])
- Lipopolysaccharide -> TLR4
- TLR4 -> RELA/NFKB1 (indirect effect)
- the complex of VHL/117200080 [VHL] + RBX1/101289349 [RBX1] + ELOB/101273421 [ELOB] + ELOC -| HIF1A (ubiquitination)
- Nitric oxide -| EGLN3/EGLN1/EGLN2
- EGLN3/EGLN1/EGLN2 -> HIF1A
- Oxygen -> EGLN3/EGLN1/EGLN2
- Fe2+ -> EGLN3/EGLN1/EGLN2
- the complex of ARNT + CREBBP/EP300 + HIF1A => TIMP1; LTBR; EPO; TF/101272786 [TF]; TFRC; VEGFA; FLT1; EGF; SERPINE1; ANGPT1/ANGPT2/ANGPT4; TEK; EDN1; NOS2; NOS3; HMOX1; NPPA; SLC2A1; PDK1; HK2 group (HK2, HK3, HK1, HKDC1); PFKP/PFKM/PFKL; GAPDH; ALDOB/ALDOC/ALDOA; PGK1; PFKFB3; LDHB group (LDHB, LDHAL6B, LDHA, 101282118 [LDH], 101272816 [LDH]); BCL2; CDKN1A/CDKN1B; ENO3/ENO1/ENO2
- Ascorbate -> EGLN3/EGLN1/EGLN2
- 2-Oxoglutarate -> EGLN3/EGLN1/EGLN2
- CYBB -> Superoxide
- Superoxide -> PLCG1/PLCG2
- PLCG1/PLCG2 -> Diacylglycerol; D-myo-Inositol 1,4,5-trisphosphate
- Diacylglycerol -> PRKCA/PRKCB/PRKCG
- PRKCA/PRKCB/PRKCG -> MTOR
- PRKCA/PRKCB/PRKCG -| EGLN3/EGLN1/EGLN2
- Calcium cation -> CAMK2D group (CAMK2D, CAMK2B, CAMK2G, CAMK2A)
- CAMK2D group -> CREBBP/EP300
- PDK1 -| PDHA1/PDHA2/PDHB (phosphorylation)

## Genes
- IL6 (101281783): LOW QUALITY PROTEIN: interleukin-6 [K05405]
- IL6R (101274728): interleukin-6 receptor subunit alpha isoform X5 [K05055]
- STAT3 (101281369): signal transducer and activator of transcription 3 isoform X1 [K04692]
- TLR4 (101282217): toll-like receptor 4 isoform X1 [K10160]
- IFNG (101282933): interferon gamma [K04687]
- IFNGR1 (101276054): interferon gamma receptor 1 [K05132]
- IFNGR2 (101279441): interferon gamma receptor 2 isoform X1 [K05133]
- RELA (101270342): transcription factor p65 isoform X1 [K04735]
- NFKB1 (101279857): nuclear factor NF-kappa-B p105 subunit isoform X1 [K02580]
- INS (101278494): insulin [K04526]
- EGF (101283152): pro-epidermal growth factor [K04357]
- IGF1 (101269950): insulin-like growth factor I isoform X2 [K05459]
- INSR (101283355): insulin receptor isoform X1 [K04527; EC 2.7.10.1]
- EGFR (101275398): epidermal growth factor receptor isoform X2 [K04361; EC 2.7.10.1]
- IGF1R (101281976): insulin-like growth factor 1 receptor isoform X4 [K05087; EC 2.7.10.1]
- ERBB2 (101283619): receptor tyrosine-protein kinase erbB-2 isoform X1 [K05083; EC 2.7.10.1]
- MAP2K1 (101286388): dual specificity mitogen-activated protein kinase kinase 1 [K04368; EC 2.7.12.2]
- MAP2K2 (101287162): dual specificity mitogen-activated protein kinase kinase 2 isoform X1 [K04369; EC 2.7.12.2]
- MAPK1 (101273287): mitogen-activated protein kinase 1 isoform X1 [K04371; EC 2.7.11.24]
- MAPK3 (101289394): mitogen-activated protein kinase 3 [K04371; EC 2.7.11.24]
- MKNK2 (101279541): MAP kinase-interacting serine/threonine-protein kinase 2 [K04372; EC 2.7.11.1]
- MKNK1 (101280971): MAP kinase-interacting serine/threonine-protein kinase 1 isoform X1 [K04372; EC 2.7.11.1]
- PIK3CA (101278075): phosphatidylinositol 4,5-bisphosphate 3-kinase catalytic subunit alpha isoform [K00922; EC 2.7.1.153]
- PIK3CD (101278974): phosphatidylinositol 4,5-bisphosphate 3-kinase catalytic subunit delta isoform isoform X2 [K00922; EC 2.7.1.153]
- PIK3CB (101283011): phosphatidylinositol 4,5-bisphosphate 3-kinase catalytic subunit beta isoform isoform X1 [K00922; EC 2.7.1.153]
- PIK3R3 (101277568): phosphatidylinositol 3-kinase regulatory subunit gamma isoform X1 [K02649]
- PIK3R1 (101285437): phosphatidylinositol 3-kinase regulatory subunit alpha isoform X1 [K02649]
- PIK3R2 (101281352): phosphatidylinositol 3-kinase regulatory subunit beta isoform X2 [K02649]
- AKT2 (101272095): RAC-beta serine/threonine-protein kinase isoform X1 [K04456; EC 2.7.11.1]
- AKT3 (101288103): RAC-gamma serine/threonine-protein kinase isoform X2 [K04456; EC 2.7.11.1]
- AKT1 (101273316): RAC-alpha serine/threonine-protein kinase isoform X2 [K04456; EC 2.7.11.1]
- MTOR (101284249): serine/threonine-protein kinase mTOR isoform X1 [K07203; EC 2.7.11.1]
- EIF4EBP1 (101277165): eukaryotic translation initiation factor 4E-binding protein 1 [K07205]
- EIF4E1B (101287292): eukaryotic translation initiation factor 4E type 1B [K03259]
- EIF4E (101282865): eukaryotic translation initiation factor 4E isoform X4 [K03259]
- EIF4E2 (101281614): eukaryotic translation initiation factor 4E type 2 isoform X1 [K03259]
- 101277344: eukaryotic translation initiation factor 4E-like [K03259]
- RPS6KB2 (101286642): ribosomal protein S6 kinase beta-2 isoform X2 [K04688; EC 2.7.11.1]
- RPS6KB1 (101283084): ribosomal protein S6 kinase beta-1 isoform X1 [K04688; EC 2.7.11.1]
- RPS6 (101274774): 40S ribosomal protein S6 [K02991]
- 101273702: small subunit ribosomal protein S6e [K02991]
- 101274788: small subunit ribosomal protein S6e [K02991]
- 117196421: small subunit ribosomal protein S6e [K02991]
- HIF1A (101271390): hypoxia-inducible factor 1-alpha isoform X1 [K08268]
- VHL (101272871): LOW QUALITY PROTEIN: von Hippel-Lindau disease tumor suppressor [K03871]
- 117200080: von Hippel-Lindau disease tumor suppressor-like [K03871]
- RBX1 (101287254): E3 ubiquitin-protein ligase RBX1 [K03868; EC 2.3.2.32]
- 101289349: RING-box protein 1-like [K03868; EC 2.3.2.32]
- ELOC (101290161): elongin-C [K03872]
- ELOB (101269878): elongin-B [K03873]
- 101273421: elongin-B-like [K03873]
- CUL2 (101280322): cullin-2 isoform X1 [K03870]
- EGLN3 (101284894): prolyl hydroxylase EGLN3 [K09592; EC 1.14.11.29]
- EGLN1 (101288091): egl nine homolog 1 [K09592; EC 1.14.11.29]
- EGLN2 (101288571): prolyl hydroxylase EGLN2 isoform X3 [K09592; EC 1.14.11.29]
- ARNT (101270436): aryl hydrocarbon receptor nuclear translocator isoform X1 [K09097]
- CREBBP (101281894): CREB-binding protein isoform X2 [K04498; EC 2.3.1.48]
- EP300 (101287751): histone acetyltransferase p300 [K04498; EC 2.3.1.48]
- CYBB (101279174): cytochrome b-245 heavy chain [K21421; EC 1.-.-.-]
- PLCG1 (101281412): 1-phosphatidylinositol 4,5-bisphosphate phosphodiesterase gamma-1 isoform X1 [K01116; EC 3.1.4.11]
- PLCG2 (101285216): 1-phosphatidylinositol 4,5-bisphosphate phosphodiesterase gamma-2 [K05859; EC 3.1.4.11]
- PRKCA (101276350): protein kinase C alpha type [K02677; EC 2.7.11.13]
- PRKCB (101277002): protein kinase C beta type isoform X1 [K19662; EC 2.7.11.13]
- PRKCG (101276418): protein kinase C gamma type isoform X1 [K19663; EC 2.7.11.13]
- CAMK2D (101269181): calcium/calmodulin-dependent protein kinase type II subunit delta isoform X16 [K04515; EC 2.7.11.17]
- CAMK2B (101287513): calcium/calmodulin-dependent protein kinase type II subunit beta isoform X5 [K04515; EC 2.7.11.17]
- CAMK2G (101281498): calcium/calmodulin-dependent protein kinase type II subunit gamma isoform X8 [K04515; EC 2.7.11.17]
- CAMK2A (101271879): calcium/calmodulin-dependent protein kinase type II subunit alpha isoform X1 [K04515; EC 2.7.11.17]
- TIMP1 (101274147): metalloproteinase inhibitor 1 [K16451]
- LTBR (101278832): tumor necrosis factor receptor superfamily member 3 [K03159]
- EPO (101276756): erythropoietin [K05437]
- TF (101273038): serotransferrin [K14736]
- 101272786: transferrin [K14736]
- TFRC (101275788): transferrin receptor protein 1 isoform X2 [K06503]
- VEGFA (101279969): vascular endothelial growth factor A isoform X3 [K05448]
- FLT1 (101277470): vascular endothelial growth factor receptor 1 isoform X1 [K05096; EC 2.7.10.1]
- SERPINE1 (101273613): plasminogen activator inhibitor 1 [K03982]
- ANGPT1 (101278123): angiopoietin-1 isoform X1 [K05465]
- ANGPT2 (101283781): angiopoietin-2 isoform X2 [K05466]
- ANGPT4 (101282730): angiopoietin-4 [K05467]
- TEK (101280154): angiopoietin-1 receptor isoform X1 [K05121; EC 2.7.10.1]
- EDN1 (101277994): endothelin-1 [K16366]
- NOS2 (101280638): nitric oxide synthase, inducible [K13241; EC 1.14.13.39]
- NOS3 (101280520): nitric oxide synthase, endothelial [K13242; EC 1.14.13.39]
- HMOX1 (101282134): heme oxygenase 1 isoform X1 [K00510; EC 1.14.14.18]
- NPPA (101288321): natriuretic peptides A [K12334]
- SLC2A1 (101272071): solute carrier family 2, facilitated glucose transporter member 1 isoform X2 [K07299]
- PDK1 (101271748): pyruvate dehydrogenase (acetyl-transferring) kinase isozyme 1, mitochondrial isoform X1 [K12077; EC 2.7.11.2]
- HK2 (101278255): hexokinase-2 isoform X1 [K00844; EC 2.7.1.1]
- HK3 (101281461): hexokinase-3 [K00844; EC 2.7.1.1]
- HK1 (101271458): hexokinase-1 isoform X1 [K00844; EC 2.7.1.1]
- HKDC1 (101271708): hexokinase HKDC1 isoform X2 [K00844; EC 2.7.1.1]
- PFKP (101282752): ATP-dependent 6-phosphofructokinase, platelet type isoform X1 [K00850; EC 2.7.1.11]
- PFKM (101275606): ATP-dependent 6-phosphofructokinase, muscle type isoform X3 [K00850; EC 2.7.1.11]
- PFKL (101284216): ATP-dependent 6-phosphofructokinase, liver type isoform X1 [K00850; EC 2.7.1.11]
- GAPDH (101280250): glyceraldehyde-3-phosphate dehydrogenase [K00134; EC 1.2.1.12]
- ALDOB (101271109): fructose-bisphosphate aldolase B [K01623; EC 4.1.2.13]
- ALDOC (101276236): fructose-bisphosphate aldolase C [K01623; EC 4.1.2.13]
- ALDOA (101269620): fructose-bisphosphate aldolase A [K01623; EC 4.1.2.13]
- ENO3 (101281561): beta-enolase isoform X1 [K01689; EC 4.2.1.11]
- ENO1 (101276764): alpha-enolase [K01689; EC 4.2.1.11]
- ENO2 (101288340): gamma-enolase [K01689; EC 4.2.1.11]
- PGK1 (101276124): phosphoglycerate kinase 1 [K00927; EC 2.7.2.3]
- PFKFB3 (101276208): 6-phosphofructo-2-kinase/fructose-2, 6-bisphosphatase 3 isoform X1 [K01103; EC 2.7.1.105, 3.1.3.46]
- LDHB (101287134): L-lactate dehydrogenase B chain [K00016; EC 1.1.1.27]
- 101282118: L-lactate dehydrogenase A chain-like isoform X1 [K00016; EC 1.1.1.27]
- LDHAL6B (101273820): L-lactate dehydrogenase A-like 6B [K00016; EC 1.1.1.27]
- LDHA (101272057): L-lactate dehydrogenase A chain isoform X2 [K00016; EC 1.1.1.27]
- 101272816: L-lactate dehydrogenase C chain [K00016; EC 1.1.1.27]
- BCL2 (101276750): apoptosis regulator Bcl-2 [K02161]
- CDKN1A (101288384): cyclin-dependent kinase inhibitor 1 [K06625]
- CDKN1B (101287264): cyclin-dependent kinase inhibitor 1B [K06624]
- PDHA1 (101271664): pyruvate dehydrogenase E1 component subunit alpha, somatic form, mitochondrial isoform X1 [K00161; EC 1.2.4.1]
- PDHA2 (101288495): LOW QUALITY PROTEIN: pyruvate dehydrogenase E1 component subunit alpha, testis-specific form, mitochondrial [K00161; EC 1.2.4.1]
- PDHB (101287798): pyruvate dehydrogenase E1 component subunit beta, mitochondrial isoform X1 [K00162; EC 1.2.4.1]

## Compounds on the reference map, across all species
ATP; Oxygen; Pyruvate; Acetyl-CoA; 2-Oxoglutarate; D-Glucose; Ascorbate; Calcium cation; Diacylglycerol; (S)-Lactate; Lipopolysaccharide; Nitric oxide; Superoxide; D-myo-Inositol 1,4,5-trisphosphate; Fe2+

## Related pathways
- Citrate cycle (TCA cycle); MAPK signaling pathway; Calcium signaling pathway; Ubiquitin mediated proteolysis; mTOR signaling pathway; PI3K-Akt signaling pathway; VEGF signaling pathway
